L-lysine biosynthesis via DAP pathway in Methylocystis parvus

Class: Amino-acid biosynthesis. Proteins placed by automatic annotation (unreviewed entries).

Sub-pathway: (S)-tetrahydrodipicolinate from L-aspartate
Step 1 of 4: aspartate kinase (EC 2.7.2.4). Genes: F7D14_17390 (A0A6B8M534)
  L-aspartate + ATP = 4-phospho-L-aspartate + ADP [RHEA:23776]
Step 2 of 4: aspartate-semialdehyde dehydrogenase (EC 1.2.1.11). Genes: asd (F7D14_14550, A0A6B8M7R7)
  L-aspartate 4-semialdehyde + phosphate + NADP(+) = 4-phospho-L-aspartate + NADPH + H(+) [RHEA:24284]
Step 3 of 4: 4-hydroxy-tetrahydrodipicolinate synthase (EC 4.3.3.7). Genes: dapA (F7D14_11590, A0A6B8M2M4)
  L-aspartate 4-semialdehyde + pyruvate = (2S,4S)-4-hydroxy-2,3,4,5-tetrahydrodipicolinate + H2O + H(+) [RHEA:34171]
Step 4 of 4: 4-hydroxy-tetrahydrodipicolinate reductase (EC 1.17.1.8). Genes: dapB (F7D14_15470, A0A6B8MDM7)
  (S)-2,3,4,5-tetrahydrodipicolinate + NADP(+) + H2O = (2S,4S)-4-hydroxy-2,3,4,5-tetrahydrodipicolinate + NADPH + H(+) [RHEA:35331]
  (S)-2,3,4,5-tetrahydrodipicolinate + NAD(+) + H2O = (2S,4S)-4-hydroxy-2,3,4,5-tetrahydrodipicolinate + NADH + H(+) [RHEA:35323]

Sub-pathway: LL-2,6-diaminopimelate from (S)-tetrahydrodipicolinate (succinylase route)
Step 1 of 3: 2,3,4,5-tetrahydropyridine-2,6-dicarboxylate N-succinyltransferase (EC 2.3.1.117). Genes: dapD (F7D14_12255, A0A6B8M9B0)
  (S)-2,3,4,5-tetrahydrodipicolinate + succinyl-CoA + H2O = (S)-2-succinylamino-6-oxoheptanedioate + CoA [RHEA:17325]
Step 3 of 3: succinyl-diaminopimelate desuccinylase (EC 3.5.1.18). Genes: dapE (F7D14_12265, A0A6B8MBX5)
  N-succinyl-(2S,6S)-2,6-diaminopimelate + H2O = (2S,6S)-2,6-diaminopimelate + succinate [RHEA:22608]

Sub-pathway: DL-2,6-diaminopimelate from LL-2,6-diaminopimelate
Step 1 of 1: diaminopimelate epimerase (EC 5.1.1.7). Genes: dapF (F7D14_12665, A0A6B8M8N2)
  (2S,6S)-2,6-diaminopimelate = meso-2,6-diaminopimelate [RHEA:15393]

Sub-pathway: L-lysine from DL-2,6-diaminopimelate
Step 1 of 1: diaminopimelate decarboxylase (EC 4.1.1.20). Genes: lysA (F7D14_05360, A0A6B8M3R7)
  meso-2,6-diaminopimelate + H(+) = L-lysine + CO2 [RHEA:15101]
